Formaldehyde degradation in Penicillium subrubescens

Class: One-carbon metabolism. Proteins placed by automatic annotation (unreviewed entries).

Sub-pathway: formate from formaldehyde (glutathione route)
Step 1 of 3: S-(hydroxymethyl)glutathione synthase (EC 4.4.1.22). Genes: PENSUB_526 (A0A1Q5UMS7)
  S-(hydroxymethyl)glutathione = glutathione + formaldehyde [RHEA:22488]
